One subsystem of KBase model GCF_000764555.1, a genome-scale metabolic model of Candidatus Francisella endociliophora: 48 reactions and 25 genes.
The model file names no subsystems; reactions are grouped by the subsystem or pathway that their identifiers have in BiGG, VMH, KEGG or MetaCyc, so a group may be only a fragment of its pathway.

reaction | equation | compartment | EC | gene rule | PMID
guanosine-3',5'-bis(diphosphate) 3'-diphosphohydrolase | H2O + Guanosine 3',5'-bis(diphosphate) -> PPi + GDP | cytosol | 3.1.7.2 | QI37_RS02440 | -
ATP:AMP phosphotransferase | ATP + AMP + H+ <-> 2 ADP | cytosol | 2.7.4.3 | QI37_RS00395 | -
1-(5-Phospho-D-ribosyl)-5-amino-4-imidazolecarboxylate carboxy-lyase | H+ + 5'-Phosphoribosyl-4-carboxy-5-aminoimidazole -> CO2 + AIR | cytosol | 4.1.1.21 | (QI37_RS04445 and QI37_RS04440) or QI37_RS04440 or QI37_RS04445 | -
2-(Formamido)-N1-(5-phosphoribosyl)acetamidine cyclo-ligase (ADP-forming) | ATP + 5'-Phosphoribosylformylglycinamidine <-> ADP + Phosphate + H+ + AIR | cytosol | 6.3.3.1 | QI37_RS04460 | -
2'-Deoxyguanosine 5'-monophosphate phosphohydrolase | H2O + dGMP -> Phosphate + Deoxyguanosine | cytosol | 3.1.3.5 | QI37_RS09325 | -
Deoxyguanosine:orthophosphate ribosyltransferase | Phosphate + Deoxyguanosine <-> Guanine + deoxyribose-1-phosphate | cytosol | 2.4.2.1, 2.4.2.4 | QI37_RS09215 | -
guanosine:phosphate alpha-D-ribosyltransferase | Phosphate + Guanosine <-> Guanine + Ribose 1-phosphate | cytosol | 2.4.2.1, 2.4.2.15 | QI37_RS09215 | -
GMP:diphosphate 5-phospho-alpha-D-ribosyltransferase | PRPP + Guanine -> PPi + H+ + GMP | cytosol | 2.4.2.22, 2.4.2.7, 2.4.2.8 | QI37_RS07115 | -
Guanosine 5'-monophosphate phosphohydrolase | H2O + GMP -> Phosphate + Guanosine | cytosol | 3.1.3.5 | QI37_RS09325 | -
ATP:GMP phosphotransferase | ATP + H+ + GMP <-> ADP + GDP | cytosol | 2.7.4.8 | QI37_RS01990 | -
inosine:phosphate alpha-D-ribosyltransferase | Phosphate + Inosine <-> HYXN + Ribose 1-phosphate | cytosol | 2.4.2.1, 2.4.2.15 | QI37_RS09215 | -
IMP:diphosphate phospho-D-ribosyltransferase | PRPP + HYXN -> PPi + H+ + IMP | cytosol | 2.4.2.8 | QI37_RS07115 | -
IMP:L-aspartate ligase (GDP-forming) | GTP + L-Aspartate + IMP -> Phosphate + GDP + 2 H+ + Adenylosuccinate | cytosol | 6.3.4.4 | QI37_RS07110 | -
N6-(1,2-dicarboxyethyl)AMP AMP-lyase (fumarate-forming) | Adenylosuccinate <-> AMP + Fumarate | cytosol | 4.3.2.2 | QI37_RS05765 | -
1-(5'-Phosphoribosyl)-5-amino-4-(N-succinocarboxamide)-imidazole AMP-lyase | SAICAR <-> H+ + Fumarate + AICAR | cytosol | 4.3.2.2 | QI37_RS05765 | -
10-Formyltetrahydrofolate:5'-phosphoribosyl-5-amino-4-imidazolecarboxamide formyltransferase | 10-Formyltetrahydrofolate + AICAR <-> Tetrahydrofolate + FAICAR | cytosol | 2.1.2.3 | QI37_RS07105 | -
10-Formyltetrahydrofolate:5'-phosphoribosylglycinamide formyltransferase | 10-Formyltetrahydrofolate + GAR <-> H+ + Tetrahydrofolate + N-Formyl-GAR | cytosol | 2.1.2.2 | QI37_RS04450 | -
5'-Phosphoribosylformylglycinamide:L-glutamine amido-ligase (ADP-forming) | H2O + ATP + L-Glutamine + N-Formyl-GAR -> ADP + Phosphate + L-Glutamate + H+ + 5'-Phosphoribosylformylglycinamidine | cytosol | 6.3.5.3 | QI37_RS05790 | -
IMP 1,2-hydrolase (decyclizing) | H2O + IMP <-> FAICAR | cytosol | 2.1.2.3, 3.5.4.10 | QI37_RS07105 | -
Inosine 5'-monophosphate phosphohydrolase | H2O + IMP -> Phosphate + Inosine | cytosol | 3.1.3.5, 3.1.3.99 | QI37_RS09325 | -
IMP:NAD+ oxidoreductase | H2O + NAD + IMP <-> NADH + H+ + XMP | cytosol | 1.1.1.205 | QI37_RS09155 | -
Xanthosine 5'-phosphate phosphohydrolase | H2O + XMP -> Phosphate + Xanthosine | cytosol | 3.1.3.5 | QI37_RS09325 | -
Xanthosine:orthophosphate ribosyltransferase | Phosphate + Xanthosine <-> XAN + Ribose 1-phosphate | cytosol | 2.4.2.-, 2.4.2.1 | QI37_RS09215 | -
XMP:pyrophosphate phosphoribosyltransferase | PRPP + XAN -> PPi + H+ + XMP | cytosol | 2.4.2.22, 2.4.2.8 | QI37_RS07115 | -
Xanthosine-5'-phosphate:L-glutamine amido-ligase (AMP-forming) | H2O + ATP + L-Glutamine + XMP -> PPi + AMP + L-Glutamate + 3 H+ + GMP | cytosol | 6.3.5.2 | - | -
Adenosine:phosphate alpha-D-ribosyltransferase | Phosphate + Adenosine <-> Adenine + Ribose 1-phosphate | cytosol | 2.4.2.1 | QI37_RS09215 | -
AMP:diphosphate phospho-D-ribosyltransferase | PRPP + Adenine -> PPi + AMP + H+ | cytosol | 2.4.2.7, 2.4.2.8 | QI37_RS05445 | -
Deoxyadenosine:orthophosphate ribosyltransferase | Phosphate + Deoxyadenosine <-> Adenine + deoxyribose-1-phosphate | cytosol | 2.4.2.1 | QI37_RS09215 | -
Deoxyinosine:orthophosphate ribosyltransferase | Phosphate + Deoxyinosine <-> HYXN + deoxyribose-1-phosphate | cytosol | 2.4.2.1, 2.4.2.4 | QI37_RS09215 | -
rxn04457 | 5-Hydroxy-2-oxo-4-ureido-2,5-dihydro-1H-imidazole-5-carboxylate -> CO2 + (R)-Allantoin | cytosol | - | - | -
5-phosphoribosylamine:diphosphate phospho-alpha-D-ribosyltransferase (glutamate-amidating) | H2O + L-Glutamine + PRPP -> PPi + L-Glutamate + H+ + 5-Phosphoribosylamine | cytosol | 2.4.2.14 | QI37_RS05795 | -
5-Phospho-D-ribosylamine:glycine ligase (ADP-forming) | ATP + Glycine + 5-Phosphoribosylamine -> ADP + Phosphate + H+ + GAR | cytosol | 6.3.4.13 | - | -
ATP:GDP phosphotransferase | ATP + GDP <-> ADP + GTP | cytosol | 2.7.4.6 | QI37_RS07605 | -
Adenosine 5'-monophosphate phosphohydrolase | H2O + AMP -> Phosphate + Adenosine | cytosol | 3.1.3.5 | QI37_RS09325 | -
Adenosine aminohydrolase | H2O + H+ + Adenosine -> NH3 + Inosine | cytosol | 3.5.4.4 | QI37_RS01965 | -
P1,P4-bis(5'-adenosyl)-tetraphosphate nucleotidebisphosphohydrolase | H2O + AppppA -> 2 ADP | cytosol | 3.6.1.41 | QI37_RS03700 | -
ATP:(d)GMP phosphotransferase | ATP + H+ + dGMP <-> ADP + dGDP | cytosol | 2.7.4.12, 2.7.4.8 | QI37_RS01990 | -
ATP:dGDP phosphotransferase | ATP + dGDP <-> ADP + dGTP | cytosol | 2.7.4.6 | QI37_RS07605 | -
1-(5-Phosphoribosyl)-5-amino-4-carboxyimidazole:L-aspartate ligase (ADP-forming) | ATP + L-Aspartate + 5'-Phosphoribosyl-4-carboxy-5-aminoimidazole -> ADP + Phosphate + H+ + SAICAR | cytosol | 6.3.2.6 | QI37_RS04455 | -
ATP:IDP phosphotransferase | ATP + IDP <-> ADP + ITP | cytosol | 2.7.4.6 | QI37_RS07605 | -
ADPribose ribophosphohydrolase | H2O + ADPribose -> AMP + 2 H+ + ribose-5-phosphate | cytosol | 3.6.1.-, 3.6.1.13, 3.6.1.21 | QI37_RS04080 | -
2'-Deoxyadenosine 5'-diphosphate:oxidized-thioredoxin 2'-oxidoreductase | ADP + trdrd -> H2O + dADP + trdox | cytosol | 1.17.4.1 | QI37_RS00515 or QI37_RS00525 | -
ATP:dAMP phosphotransferase | ATP + H+ + dAMP <-> ADP + dADP | cytosol | 2.7.4.11, 2.7.4.3 | QI37_RS00395 | -
ATP:dADP phosphotransferase | ATP + dADP <-> ADP + dATP | cytosol | 2.7.4.6 | QI37_RS07605 | -
ATP:GTP 3'-diphosphotransferase | ATP + GTP <-> AMP + 2 H+ + Guanosine 5'-triphosphate,3'-diphosphate | cytosol | 2.7.6.5 | QI37_RS08055 or QI37_RS02440 | -
2'-Deoxyadenosine 5'-monophosphate phosphohydrolase | H2O + dAMP -> Phosphate + Deoxyadenosine | cytosol | 3.1.3.5 | QI37_RS09325 | -
Deoxyadenosine aminohydrolase | H2O + H+ + Deoxyadenosine -> NH3 + Deoxyinosine | cytosol | 3.5.4.4 | QI37_RS01965 | -
2'-Deoxyguanosine 5'-diphosphate:oxidized-thioredoxin 2'-oxidoreductase | GDP + trdrd -> H2O + dGDP + trdox | cytosol | 1.17.4.1 | QI37_RS00515 or QI37_RS00525 | -

Genes: QI37_RS07115, QI37_RS09215, QI37_RS05765, QI37_RS02440, QI37_RS00395, QI37_RS09325, QI37_RS04445, QI37_RS04440, QI37_RS05445, QI37_RS05795, QI37_RS07605, QI37_RS07110, QI37_RS03700, QI37_RS01990, QI37_RS04455, QI37_RS07105, QI37_RS04080, QI37_RS00515, QI37_RS00525, QI37_RS08055, QI37_RS04460, QI37_RS09155, QI37_RS05790, QI37_RS04450, QI37_RS01965

Subsystem: Purine metabolism